Organism: Pseudomonas trivialis. Proteins placed by automatic annotation (unreviewed entries).

Member: glucosamine-1-phosphate N-acetyltransferase (EC 2.3.1.157); UDP-N-acetylglucosamine diphosphorylase (EC 2.7.7.23). Genes: glmU (AA957_14530, A0A0H5ACB5)
  alpha-D-glucosamine 1-phosphate + acetyl-CoA = N-acetyl-alpha-D-glucosamine 1-phosphate + CoA + H(+) [RHEA:13725]
  N-acetyl-alpha-D-glucosamine 1-phosphate + UTP + H(+) = UDP-N-acetyl-alpha-D-glucosamine + diphosphate [RHEA:13509]
Member: UDP-3-O-(3-hydroxymyristoyl)glucosamine N-acyltransferase (EC 2.3.1.191). Genes: lpxD (AA957_07705, A0A0H5AP69)
  a UDP-3-O-[(3R)-3-hydroxyacyl]-alpha-D-glucosamine + a (3R)-hydroxyacyl-[ACP] = a UDP-2-N,3-O-bis[(3R)-3-hydroxyacyl]-alpha-D-glucosamine + holo-[ACP] + H(+) [RHEA:53836]
Member: lipid-A-disaccharide synthase (EC 2.4.1.182). Genes: lpxB (AA957_07690, A0A0H5A4R4)
  a lipid X + a UDP-2-N,3-O-bis[(3R)-3-hydroxyacyl]-alpha-D-glucosamine = a lipid A disaccharide + UDP + H(+) [RHEA:67828]

Pathway: LPS lipid A biosynthesis (bacterial outer membrane biogenesis) in Pseudomonas trivialis.
